MapMan bin: Protein modification > phosphorylation > protein serine/threonine phosphatase superfamily > PPP Fe-Zn-dependent phosphatase families > PP4-class phosphatase complex
Species: Ceratophyllum demersum
Database: MapMan bin assignment (PLAZA 5.0)
Identifier: 18.4.25.1.3
Parent bin: Protein modification > phosphorylation > protein serine/threonine phosphatase superfamily > PPP Fe-Zn-dependent phosphatase families
Child terms with annotated genes: Protein modification > phosphorylation > protein serine/threonine phosphatase superfamily > PPP Fe-Zn-dependent phosphatase families > PP4-class phosphatase complex > catalytic component PP4c (2); Protein modification > phosphorylation > protein serine/threonine phosphatase superfamily > PPP Fe-Zn-dependent phosphatase families > PP4-class phosphatase complex > regulatory component PP4R2L (1); Protein modification > phosphorylation > protein serine/threonine phosphatase superfamily > PPP Fe-Zn-dependent phosphatase families > PP4-class phosphatase complex > regulatory component PP4R3 (2)

Protein modification > phosphorylation > protein serine/threonine phosphatase superfamily > PPP Fe-Zn-dependent phosphatase families > PP4-class phosphatase complex > catalytic component PP4c (2):
CDE07G0575, CDE04G1212

Protein modification > phosphorylation > protein serine/threonine phosphatase superfamily > PPP Fe-Zn-dependent phosphatase families > PP4-class phosphatase complex > regulatory component PP4R2L (1):
CDE02G3455

Protein modification > phosphorylation > protein serine/threonine phosphatase superfamily > PPP Fe-Zn-dependent phosphatase families > PP4-class phosphatase complex > regulatory component PP4R3 (2):
- CDE05G2358
- CDE11G0455
